Organism: Pan troglodytes

Receptors in cell-cell communication lists:
1. CD36: listed by ConnectomeDB2025; inferred from the human pair; PMID 30231922
2. CD47: listed by ConnectomeDB2025; inferred from the human pair; PMID 20033473
3. ITGA7: listed by ConnectomeDB2025; inferred from the human pair; PMID 20019333
4. ITGAV: listed by ConnectomeDB2025; inferred from the human pair; PMID 20033473
5. ITGB3: listed by ConnectomeDB2025; inferred from the human pair; PMID 20033473
6. NOTCH1: listed by ConnectomeDB2025; inferred from the human pair; PMID 29981303

Ligand: COMP